L-ascorbate biosynthesis in Solimonas terrae

Class: Cofactor biosynthesis. Proteins placed by automatic annotation (unreviewed entries).

Other members. Genes: G7Y85_15810 (A0A6M2BW83)
